A KEGG organism pathway
Organism: Desulfofundulus kuznetsovii (Prokaryotes > Bacteria > Clostridia > Desulfofundulus)
Derived from the reference map by orthology, which does not show that the pathway is active here.

Interactions and regulation (reference wiring, genes placed by orthology)
Key: -> activation, -| inhibition, => induced expression, =| repressed expression, --- binding, -+- dissociation, ..> indirect effect, -/- lost interaction, ... state change.
Desku_1020 [cheA]/Desku_1821 [cheA] -> Desku_1019 [cheY]/Desku_1022 [cheY]/Desku_1757 [cheY]; Desku_1016 [cheB]/Desku_1820 [cheB] (phosphorylation)
Desku_1016 [cheB]/Desku_1820 [cheB] -> Desku_0634 [mcp] group (Desku_0634 [mcp], Desku_1014 [mcp], Desku_1024 [mcp], Desku_1560 [mcp], Desku_1825 [mcp], Desku_1827 [mcp], Desku_2038 [mcp], Desku_2117 [mcp], Desku_2749 [mcp], Desku_2777 [mcp], Desku_3256 [mcp]) (demethylation, inhibition)
Desku_0634 [mcp] group -> the complex of Desku_0633 [cheW] group (Desku_0633 [cheW], Desku_1015 [cheW], Desku_1326 [cheW], Desku_1822 [cheW]) + Desku_1020 [cheA]/Desku_1821 [cheA]
Desku_1019 [cheY]/Desku_1022 [cheY]/Desku_1757 [cheY] ..> the complex of Desku_1755 [fliN]/Desku_1774 [fliN] + Desku_1756 [fliM] + Desku_1784 [fliG]
Desku_1019 [cheY]/Desku_1022 [cheY]/Desku_1757 [cheY] -+- Desku_1758 [cheC]
Desku_1758 [cheC] --- Desku_1760 [cheD]
Desku_1760 [cheD] -> Desku_0634 [mcp] group
the complex of Desku_1755 [fliN]/Desku_1774 [fliN] + Desku_1756 [fliM] + Desku_1784 [fliG] ..> the complex of Desku_1823 [motA] + Desku_1824 [motB]
Desku_1018 [cheR]/Desku_1759 [cheR] -> Desku_0634 [mcp] group (methylation, inhibition)
Desku_1755 [fliN]/Desku_1774 [fliN] -| Desku_1019 [cheY]/Desku_1022 [cheY]/Desku_1757 [cheY] (dephosphorylation)
D-Ribose -> Desku_1637 [rbsB]

Genes
Desku_0634: methyl-accepting chemotaxis sensory transducer [K03406]
Desku_1014: methyl-accepting chemotaxis sensory transducer [K03406]
Desku_1024: methyl-accepting chemotaxis sensory transducer [K03406]
Desku_1560: methyl-accepting chemotaxis sensory transducer [K03406]
Desku_1825: methyl-accepting chemotaxis sensory transducer [K03406]
Desku_1827: methyl-accepting chemotaxis sensory transducer [K03406]
Desku_2038: methyl-accepting chemotaxis sensory transducer [K03406]
Desku_2117: methyl-accepting chemotaxis sensory transducer [K03406]
Desku_2749: methyl-accepting chemotaxis sensory transducer [K03406]
Desku_2777: methyl-accepting chemotaxis sensory transducer [K03406]
Desku_3256: methyl-accepting chemotaxis sensory transducer with Cache sensor [K03406]
Desku_1637: periplasmic binding protein/LacI transcriptional regulator [K10439]
Desku_1020: putative CheA signal transduction histidine kinase [K03407; EC 2.7.13.3]
Desku_1821: CheA signal transduction histidine kinase [K03407; EC 2.7.13.3]
Desku_0633: hypothetical protein [K03408]
Desku_1015: CheW protein [K03408]
Desku_1326: CheW protein [K03408]
Desku_1822: CheW protein [K03408]
Desku_1019: response regulator receiver protein [K03413]
Desku_1022: response regulator receiver protein [K03413]
Desku_1757: response regulator receiver protein [K03413]
Desku_1758: CheC, inhibitor of MCP methylation [K03410]
Desku_1016: response regulator receiver modulated CheB methylesterase [K03412; EC 3.1.1.61, 3.5.1.44]
Desku_1820: response regulator receiver modulated CheB methylesterase [K03412; EC 3.1.1.61, 3.5.1.44]
Desku_1760: CheD [K03411; EC 3.5.1.44]
Desku_1018: MCP methyltransferase, CheR-type [K00575; EC 2.1.1.80]
Desku_1759: MCP methyltransferase, CheR-type [K00575; EC 2.1.1.80]
Desku_1784: flagellar motor switch protein FliG [K02410]
Desku_1756: flagellar motor switch protein FliM [K02416]
Desku_1755: CheC, inhibitor of MCP methylation / FliN fusion protein [K02417]
Desku_1774: flagellar motor switch protein FliN [K02417]
Desku_1823: MotA/TolQ/ExbB proton channel [K02556]
Desku_1824: OmpA/MotB domain protein [K02557]

This pathway is Bacterial chemotaxis - Desulfofundulus kuznetsovii.
KEGG pathway dku02030
Class: Cellular Processes > Cell motility

Chemotaxis is the process by which cells sense chemical gradients in their environment and then move towards more favorable conditions. In chemotaxis, events at the receptors control autophosphorylation of the CheA histidine kinase, and the phosphohistidine is the substrate for the response regulator CheY, which catalyzes the transfer of the phosphoryl group to a conserved aspartate. The resulting CheY-P can interact with the switch mechanism in the motor. This interaction causes a change in behavior, such as in direction or speed of rotation of flagella.
